Carbohydrate-active enzymes of one genome, by CAZy family (locus or protein name [GenBank protein]).
Glycoside Hydrolases (GH) in 52 proteins; GlycosylTransferases (GT) in 45 proteins; Polysaccharide Lyases (PL) in 7 proteins; Carbohydrate Esterases (CE) in 11 proteins; Carbohydrate-Binding Modules (CBM) in 26 proteins

GH1
  BFI33_02000 [AOA09635.1]
  BFI33_03335 [AOA09884.1]
  BFI33_21620 [AOA13337.1]
  BFI33_21185 [AOA13587.1]
GH3
  BFI33_01075 [AOA09462.1]
GH4
  BFI33_04605 [AOA10121.1]
  BFI33_16395 [AOA12362.1]
  BFI33_20820 [AOA13180.1]
  BFI33_04070 [AOA10017.1]
GH5+CBM3
  BFI33_09960 [AOA11130.1]
GH11
  BFI33_10350 [AOA11206.1]
GH13
  BFI33_18740 [AOA12782.1]
  BFI33_17030 [AOA12461.1]
  BFI33_01700 [AOA09577.1]
  BFI33_04410 [AOA10083.1]
GH13+CBM26
  BFI33_01805 [AOA09597.1]
GH16
  BFI33_21090 [AOA13234.1]
GH18
  BFI33_07670 (fragment) [AOA10687.1]
  BFI33_07665 (fragment) [AOA10686.1]
  BFI33_18470 [AOA12731.1]
GH23
  BFI33_06440 [AOA10450.1]
  BFI33_11710 [AOA11467.1]
  BFI33_10525 [AOA11238.1]
  BFI33_02870 [AOA09793.1]
GH26
  BFI33_03355 [AOA09888.1]
GH30
  BFI33_09970 [AOA11132.1]
GH32
  BFI33_20545 [AOA13126.1]
  BFI33_18685 [AOA12772.1]
GH32+CBM66
  BFI33_14700 [AOA12039.1]
GH42
  BFI33_18525 [AOA12742.1]
  BFI33_04045 [AOA10012.1]
GH43
  BFI33_15645 [AOA12220.1]
  BFI33_21220 [AOA13257.1]
GH43+CBM6
  BFI33_09975 [AOA11133.1]
GH43+CBM91
  BFI33_09650 [AOA11069.1]
GH46
  BFI33_14625 [AOA12025.1]
GH51
  BFI33_15485 [AOA13538.1]
  BFI33_15600 [AOA12211.1]
GH53
  BFI33_18520 [AOA12741.1]
GH65
  BFI33_18745 [AOA12783.1]
GH68
  BFI33_18680 [AOA12771.1]
GH73
  BFI33_16935 [AOA12443.1]
  BFI33_19375 [AOA12901.1]
GH105
  BFI33_04005 [AOA10004.1]
  BFI33_16310 [AOA12345.1]
GH126
  BFI33_02455 [AOA09721.1]
GH171
  BFI33_01070 [AOA09461.1]
GT1
  BFI33_06805 [AOA10519.1]
  BFI33_03275 [AOA09872.1]
  BFI33_10685 [AOA11269.1]
GT2
  BFI33_18605 [AOA12757.1]
  BFI33_07180 [AOA10594.1]
  BFI33_19320 [AOA12891.1]
  BFI33_18620 [AOA12760.1]
  BFI33_18595 [AOA12755.1]
  BFI33_19245 [AOA12878.1]
  BFI33_20515 [AOA13120.1]
  BFI33_11765 [AOA11478.1]
  BFI33_20475 [AOA13113.1]
  BFI33_19315 [AOA12890.1]
  BFI33_04155 [AOA10032.1]
  BFI33_02470 [AOA09724.1]
  BFI33_10890 [AOA11310.1]
  BFI33_07450 [AOA10644.1]
  BFI33_04815 [AOA10161.1]
GT4
  BFI33_12305 [AOA11580.1]
  BFI33_18615 [AOA12759.1]
  BFI33_16690 [AOA12420.1]
  BFI33_19350 [AOA12896.1]
  BFI33_16705 [AOA12423.1]
  BFI33_13585 [AOA11823.1]
  BFI33_18625 [AOA12761.1]
  BFI33_19240 [AOA12877.1]
  BFI33_19265 [AOA12881.1]
GT5
  BFI33_16725 [AOA12427.1]
GT8
  BFI33_20745 [AOA13165.1]
GT26
  BFI33_19360 [AOA12898.1]
GT28
  BFI33_07430 [AOA10641.1]
  BFI33_08445 [AOA10836.1]
  BFI33_12020 [AOA11527.1]
GT35
  BFI33_16720 [AOA12426.1]
GT51
  BFI33_20270 [AOA13073.1]
  BFI33_12235 [AOA11566.1]
  BFI33_17145 [AOA13550.1]
  BFI33_05680 [AOA10306.1]
GT119
  BFI33_20585 [AOA13134.1]
  BFI33_08440 [AOA10835.1]
  BFI33_08240 [AOA10797.1]
GT122
  BFI33_18610 [AOA12758.1]
GTnc
  BFI33_04160 [AOA10033.1]
  BFI33_20445 [AOA13107.1]
  BFI33_04150 [AOA10031.1]
PL1
  BFI33_10245 [AOA11186.1]
  BFI33_04290 [AOA10059.1]
PL3
  BFI33_18940 [AOA12818.1]
PL9
  BFI33_19720 [AOA12967.1]
PL11
  BFI33_04030 [AOA10009.1]
  BFI33_04035 [AOA10010.1]
PL26
  BFI33_04050 [AOA10013.1]
CE4
  BFI33_04500 [AOA10100.1]
  BFI33_09190 [AOA10981.1]
  BFI33_06740 [AOA10506.1]
  BFI33_05455 [AOA10262.1]
  BFI33_00950 [AOA09452.1]
CE7
  BFI33_01875 [AOA09610.1]
CE9
  BFI33_18970 [AOA12824.1]
CE12
  BFI33_04040 [AOA10011.1]
  BFI33_21115 [AOA13238.1]
  BFI33_04015 [AOA10006.1]
CE14
  BFI33_12310 [AOA11581.1]
CBM34+GH13
  BFI33_18770 [AOA12787.1]
CBM48+GH13
  BFI33_16740 [AOA12429.1]
CBM50
  BFI33_15130 [AOA12120.1]
  BFI33_07655 [AOA10684.1]
  BFI33_12590 [AOA11633.1]
  BFI33_07140 [AOA10586.1]
  BFI33_14160 [AOA11937.1]
  BFI33_15275 [AOA12149.1]
  BFI33_07660 [AOA10685.1]
  BFI33_07075 [AOA10573.1]
  BFI33_07820 [AOA10717.1]
  BFI33_06930 [AOA10544.1]
CBM50+CBM50
  BFI33_10565 [AOA11246.1]
CBM50+CBM50+CBM50
  BFI33_05340 [AOA10240.1]
CBM50+CBM50+CBM50+CBM50
  BFI33_10680 [AOA11268.1]
CBM50+CBM50+CBM50+CBM50+CBM50
  BFI33_05315 [AOA10235.1]
CBM50+CBM50+GH18
  BFI33_00110 [AOA09309.1]
  BFI33_03270 [AOA09871.1]
CBM63
  BFI33_10235 [AOA11184.1]
CBM68+CBM48+GH13
  BFI33_16220 [AOA12327.1]

Together, these records describe Bacillus subtilis subsp. subtilis 168G.